One subsystem of EMBL GEMs Lysinibacillus manganicus DSM 26584, a genome-scale metabolic model of Lysinibacillus manganicus DSM 26584: 3 reactions and 7 genes.
The model file names no subsystems; reactions are grouped by the subsystem or pathway that their identifiers have in BiGG, VMH, KEGG or MetaCyc, so a group may be only a fragment of its pathway.

1. FMN reductase  NADPH dependent
   FMN + H+ + NADPH => NADP+ + Flavin mononucleotide reduced  (cytosol)
   Genes: WP_036184312.1

2. Menauinol oxidase  72 protons
   4 H+ [cytosol] + 0.5 O2 [cytosol] + Menaquinol 7 [cytosol] => H2O [cytosol] + 4 H+ [extracellular space] + Menaquinone 7 [cytosol]
   Genes: WP_036186475.1 and WP_036186478.1 and WP_036186481.1 and WP_036186484.1

3. NADH dehydrogenase  Menaquinone 7  no proton
   H+ + NADH + Menaquinone 7 => NAD+ + Menaquinol 7  (cytosol)
   Genes: WP_036186917.1 or WP_036187470.1

Subsystem: Membrane bioenergetics